Pathway: D-Amino acid metabolism - Entomomonas sp. E2T0
KEGG pathway ento00470
Organism: Entomomonas sp. E2T0 (Prokaryotes > Bacteria > other Gammaproteobacteria > Entomomonas)
Projected from a reference pathway through KEGG orthologs, so not all of it need apply to this organism.
Only part of this genome's gene assignments is listed here.
Class: Metabolism > Metabolism of other amino acids

## Reactions
  L-Alanine <=> D-Alanine (R00401, EC 5.1.1.1). Catalysed by alanine racemase: alr (MTZ49_02580).
  D-Glutamine => D-Glutamate. D-Glutamine + H2O <=> D-Glutamate + Ammonia (R01579, EC 3.5.1.2). Catalysed by glutaminase: glsA (MTZ49_01720).
  D-Glutamate => UDP-N-acetylmuramoyl-L-alanyl-D-glutamate. ATP + UDP-N-acetylmuramoyl-L-alanine + D-Glutamate <=> ADP + Orthophosphate + UDP-N-acetylmuramoyl-L-alanyl-D-glutamate (R02783, EC 6.3.2.9). Catalysed by UDP-N-acetylmuramoylalanine--D-glutamate ligase: murD (MTZ49_00625).
  L-Glutamate <=> D-Glutamate (R00260, EC 5.1.1.3). Catalysed by glutamate racemase: murI (MTZ49_07805).
  D-Serine <=> Pyruvate. D-Serine <=> Pyruvate + Ammonia (R00221, EC 4.3.1.18). Catalysed by D-serine dehydratase: dsdA (MTZ49_15520).
  LL-2,6-Diaminoheptanedioate <=> meso-2,6-Diaminoheptanedioate (R02735, EC 5.1.1.7). Catalysed by diaminopimelate epimerase: dapF (MTZ49_02505).
  meso-2,6-Diaminoheptanedioate => L-Lysine. meso-2,6-Diaminoheptanedioate <=> L-Lysine + CO2 (R00451, EC 4.1.1.20). Catalysed by diaminopimelate decarboxylase: lysA (MTZ49_02500).
